Pitalicum (Penicillium-GEMs): L-arginine degradation VI (arginase 2 pathway)
Organism: Penicillium italicum
3 reactions and 2 genes.
The model file names no subsystems; reactions are grouped by the subsystem or pathway that their identifiers have in BiGG, VMH, KEGG or MetaCyc, so a group may be only a fragment of its pathway.

1. Ornithine--oxo-glutarate aminotransferase (ORNITHINE-GLU-AMINOTRANSFERASE-RXN)
   2-oxoglutarate + L-ornithine ⇌ L-glutamate-5-semialdehyde + L-glutamate  (CCO-CYTOSOL)
   Genes: KGO71951.1

2. no name SPONTPRO-RXN (SPONTPRO-RXN)
   H+ + (S)-1-pyrroline-5-carboxylate + H2O ⇌ L-glutamate-5-semialdehyde  (CCO-CYTOSOL)
   Genes: unknown gene

3. no name PYRROLINECARBREDUCT-ENZRXN (PYRROLINECARBREDUCT-RXN)
   NAD(P)H + (S)-1-pyrroline-5-carboxylate + 2 H+ → L-proline + NAD(P)+  (CCO-CYTOSOL)
   Genes: KGO66816.1